Betaine biosynthesis via choline pathway in Phaetusa simplex

Class: Amine and polyamine biosynthesis. Proteins placed by automatic annotation (unreviewed entries).

Sub-pathway: betaine aldehyde from choline (cytochrome c reductase route)
Step 1 of 1: choline dehydrogenase (EC 1.1.99.1). Genes: Chdh (PHASIM_R03050, A0A7L4AQX0)
  choline + A = betaine aldehyde + AH2 [RHEA:17433]
